Transport in Corynebacterium gottingense
Subsystem of 702969.3 (emmamglass/ProbioticsAndWomensHealth), a genome-scale metabolic model of Corynebacterium gottingense. It holds 40 reactions.
The model file names no subsystems; reactions are grouped by the subsystem or pathway that their identifiers have in BiGG, VMH, KEGG or MetaCyc, so a group may be only a fragment of its pathway.

1. Trithionate Reductase (rxn30532_c)
   Trithionate [extracellular] + Ubiquinol-8 [extracellular] <=> Sulfite [cytosol] + H2S2O3 [cytosol] + Ubiquinone-8 [cytosol]

2. L-tyrosine transport via diffusion (extracellular to periplasm) (rxn09339_c)
   L-Tyrosine [extracellular] <=> L-Tyrosine [cytosol]

3. cytidine transport via diffusion (extracellular to periplasm) (rxn08290_c)
   Cytidine [extracellular] <=> Cytidine [cytosol]

4. Folate Transport (Plasma Membrane) (rxn29888_c)
   Folate [extracellular] <=> Folate [cytosol]

5. nitrite Reductase (Ubiquinole-8, periplasm) (rxn09018_c)
   H+ [extracellular] + Nitrite [extracellular] + 3 Ubiquinol-8 [extracellular] => 2 H2O [cytosol] + NH3 [cytosol] + 3 Ubiquinone-8 [cytosol]

6. Light_rxn_1 (rxn31584_c)
   2 NADPH [cytosol] + O2 [cytosol] + 14 H+ [cytosol] => 2 H2O [extracellular] + 2 NADP [cytosol] + 12 H+ [extracellular]

7. calcium (Ca+2) transport via diffusion (extracellular to periplasm) (rxn08186_c)
   Ca2+ [extracellular] <=> Ca2+ [cytosol]

8. Thiamine transport via diffusion (extracellular to periplasm) (rxn09300_c)
   Thiamin [extracellular] <=> Thiamin [cytosol]

9. Riboflavin permease (rxn05224_c)
   Riboflavin [extracellular] <=> Riboflavin [cytosol]

10. sulfate transport via sodium symport (rxn12811_c)
   Sulfate [extracellular] + 2 Na+ [extracellular] <=> 2 Na+ [cytosol] + Sulfate [cytosol]

11. magnesium transport in/out via permease (no H+) (rxn05616_c), EC 1.A.35.-.-
   Mg [extracellular] <=> Mg [cytosol]

12. Cotransport of L-methionine and H+ (rxn47471_c)
   2 L-Methionine [extracellular] + 2 H+ [extracellular] <=> 2 L-Methionine [cytosol] + 2 H+ [cytosol]

13. manganese transport in via permease (no H+) (rxn08947_c)
   Mn2+ [extracellular] <=> Mn2+ [cytosol]

14. Nonpolar-Amino-Acid-Transporting Atpase (rxn05168_c), EC 3.6.3.22
   L-Valine [extracellular] + H2O [extracellular] + ATP [cytosol] => ADP [cytosol] + Phosphate [cytosol] + H+ [cytosol] + L-Valine [cytosol]

15. Cotransport of L-leucine and H+ (rxn46214_c)
   2 L-Leucine [extracellular] + 2 H+ [extracellular] <=> 2 H+ [cytosol] + 2 L-Leucine [cytosol]

16. Chloride/Proton Antiport (rxn08233_c)
   2 Cl- [extracellular] + H+ [extracellular] <=> H+ [cytosol] + 2 Cl- [cytosol]

17. Monosaccharide-Transporting Atpase (rxn05549_c), EC 3.6.3.17
   Thyminose [extracellular] + H2O [extracellular] + ATP [cytosol] => ADP [cytosol] + Phosphate [cytosol] + H+ [cytosol] + Thyminose [cytosol]

18. Trans-Rxnavi-26433.Ce.Brachyexp.2-Deoxyribose_2-Deoxyribose (rxn29369_c)
   Thyminose [extracellular] <=> Thyminose [cytosol]

19. Cotransport of L-histidine and H+ (rxn44825_c)
   2 H+ [extracellular] + 2 L-Histidine [extracellular] <=> 2 H+ [cytosol] + 2 L-Histidine [cytosol]

20. Vitamin B6 Transport (Plasma Membrane) (rxn13097_c)
   Pyridoxol [extracellular] <=> Pyridoxol [cytosol]

21. D-Glucose 1-phosphate transport via proton symport (rxn12582_c)
   Glucose-1-phosphate [extracellular] + H+ [extracellular] <=> H+ [cytosol] + Glucose-1-phosphate [cytosol]

22. Glucose-1-phosphate transport via phosphate antiport (rxn05562_c)
   Glucose-1-phosphate [extracellular] + 2 Phosphate [extracellular] <=> 2 Phosphate [cytosol] + Glucose-1-phosphate [cytosol]

23. inosine transport via diffusion (extracellular to periplasm) (rxn08754_c)
   Inosine [extracellular] <=> Inosine [cytosol]

24. Cotransport of L-phenylalanine and H+ (rxn40745_c)
   2 L-Phenylalanine [extracellular] + 2 H+ [extracellular] <=> 2 L-Phenylalanine [cytosol] + 2 H+ [cytosol]

25. TRANS-RXN0-240.cp (rxn29122_c)
   BIOT [extracellular] <=> BIOT [cytosol]

26. Nicotinamide Transport (rxn10867_c)
   Nicotinamide [extracellular] <=> Nicotinamide [cytosol]

27. cobalt (Co+2) transport via diffusion (extracellular to periplasm) (rxn08241_c)
   Co2+ [extracellular] <=> Co2+ [cytosol]

28. tryptophan uptake (rxn05222_c)
   L-Tryptophan [extracellular] <=> L-Tryptophan [cytosol]

29. - (rxn32502_c)
   L-Glutamate [extracellular] + L-Proline [extracellular] <=> L-Glutamate [cytosol] + L-Proline [cytosol]

30. L-Lysine Transport Out Via Proton Antiport Reversible (rxn05305_c)
   L-Lysine [extracellular] + H+ [extracellular] <=> L-Lysine [cytosol] + H+ [cytosol]

31. D-Glucose Transport Via Pep:Pyr Pts (rxn05226_c)
   D-Glucose [extracellular] + Phosphoenolpyruvate [cytosol] => Pyruvate [cytosol] + D-glucose-6-phosphate [cytosol]

32. Cotransport of L-cysteine and H+ (rxn47074_c)
   2 H+ [extracellular] + 2 L-Cysteine [extracellular] <=> 2 H+ [cytosol] + 2 L-Cysteine [cytosol]

33. sodium independent glutamine/arginine exchange (rxn27379_c)
   L-Arginine [extracellular] + L-Glutamine [extracellular] <=> L-Arginine [cytosol] + L-Glutamine [cytosol]

34. Asparagine/Na+ symporter (rxn34491_c)
   L-Asparagine [extracellular] + Na+ [extracellular] <=> L-Asparagine [cytosol] + Na+ [cytosol]

35. Cotransport of L-alanine and H+ (rxn47859_c)
   2 L-Alanine [extracellular] + 2 H+ [extracellular] <=> 2 L-Alanine [cytosol] + 2 H+ [cytosol]

36. L-threonine  via sodium symport (periplasm) (rxn09306_c)
   L-Threonine [extracellular] + Na+ [extracellular] <=> L-Threonine [cytosol] + Na+ [cytosol]

37. L-Isoleucine Transport In Via Sodium Symport (rxn05241_c)
   L-Isoleucine [extracellular] + Na+ [extracellular] <=> L-Isoleucine [cytosol] + Na+ [cytosol]

38. Cotransport of L-glycine and H+ (rxn42058_c)
   2 Glycine [extracellular] + 2 H+ [extracellular] <=> 2 Glycine [cytosol] + 2 H+ [cytosol]

39. Cotransport of L-serine and H+ (rxn42988_c)
   2 L-Serine [extracellular] + 2 H+ [extracellular] <=> 2 L-Serine [cytosol] + 2 H+ [cytosol]

40. Aspartate:Na+ symporter (rxn34357_c)
   L-Aspartate [extracellular] + Na+ [extracellular] <=> L-Aspartate [cytosol] + Na+ [cytosol]